Non-phosphorylated Entner-Doudoroff pathway in Terribacillus goriensis MP602

Genome GCF_000725365.1 (Bacilli); 5 of 11 orthologous groups present.

- Gdh, Glucose 1-dehydrogenase (COG1063; EC 1.1.1.47): GZ22_RS00705 (WP_038557729.1, 378 aa), GZ22_RS03680 (WP_038558793.1, 379 aa), GZ22_RS07380 (WP_038560624.1, 338 aa), GZ22_RS10585 (WP_038562262.1, 347 aa), GZ22_RS10595 (WP_038562268.1, 345 aa), GZ22_RS13650 (WP_038563565.1, 347 aa)
- Gnl, Gluconolactonase (COG3386; EC 3.1.1.17): GZ22_RS15075 (WP_038564211.1, 289 aa)
- GntF, Gluconate kinase (COG1070; EC 2.7.1.12): GZ22_RS08545 (WP_038561154.1, 481 aa), GZ22_RS15400 (WP_038566240.1, 508 aa)
- Gad, Gluconate dehydratase (COG4948; EC 4.2.1.39): GZ22_RS13360 (WP_051748273.1, 454 aa), GZ22_RS14810 (WP_038564106.1, 365 aa), GZ22_RS16895 (WP_051748418.1, 365 aa)
- GarK, Glycerate 2-kinase (COG1929; EC 2.7.1.165): GZ22_RS00465 (WP_038557658.1, 379 aa)
Not found in this genome: Gld (COG2303), GntK (COG3265), CutA (COG1529), CutB (COG1319), CutC (COG2080), GckA (COG2379)
